Glycolysis in Conexivisphaera calida

Class: Carbohydrate degradation. Proteins placed by automatic annotation (unreviewed entries).

Sub-pathway: D-glyceraldehyde 3-phosphate from glycerone phosphate
Step 1 of 1: triose-phosphate isomerase (EC 5.3.1.1). Genes: tpiA (NAS2_1299, A0A4P2VP37)
  D-glyceraldehyde 3-phosphate = dihydroxyacetone phosphate [RHEA:18585]

Sub-pathway: pyruvate from D-glyceraldehyde 3-phosphate
Step 1 of 5: glyceraldehyde-3-phosphate dehydrogenase (phosphorylating) (EC 1.2.1.12); glyceraldehyde-3-phosphate dehydrogenase (NAD(P)(+)) (phosphorylating) (EC 1.2.1.59). Genes: gap (NAS2_1284, A0A4P2VGV4)
  D-glyceraldehyde 3-phosphate + phosphate + NAD(+) = (2R)-3-phospho-glyceroyl phosphate + NADH + H(+) [RHEA:10300]
  D-glyceraldehyde 3-phosphate + phosphate + NADP(+) = (2R)-3-phospho-glyceroyl phosphate + NADPH + H(+) [RHEA:10296]
Step 2 of 5: phosphoglycerate kinase (EC 2.7.2.3). Genes: pgk (NAS2_1268, A0A4P2VF97)
  (2R)-3-phosphoglycerate + ATP = (2R)-3-phospho-glyceroyl phosphate + ADP [RHEA:14801]
Step 4 of 5: phosphopyruvate hydratase (EC 4.2.1.11). Genes: eno (NAS2_0351, A0A4P2VD44)
  (2R)-2-phosphoglycerate = phosphoenolpyruvate + H2O [RHEA:10164]
Step 5 of 5: pyruvate kinase (EC 2.7.1.40). Genes: NAS2_1285 (A0A4P2VDP1)
  pyruvate + ATP = phosphoenolpyruvate + ADP + H(+) [RHEA:18157]
